MapMan bin: Cell wall organisation > cutin and suberin > cuticular lipid formation > monoacylglyceryl ester monomer biosynthesis > cutin sn-glycerol-3-phosphate acyltransferase
Species: Salvia bowleyana
Database: MapMan bin assignment (PLAZA 5.0)
Identifier: 21.9.1.5.1
Parent bin: Cell wall organisation > cutin and suberin > cuticular lipid formation > monoacylglyceryl ester monomer biosynthesis

Genes assigned to this bin (4):
SalBow5G1391 SalBow5G3122 SalBow5G4332 SalBow5G3156
